Organism: Zea mays
Source: MapMan bin assignment (PLAZA 5.0)

Genes assigned to this bin (137):
- LOC100857067
- Zm00001eb288900
- LOC107403159
- LOC103634720
- LOC100272652 (uncharacterized LOC100272652)
- LOC103650824 (NAC domain-containing protein 10)
- LOC103653304 (NAC domain-containing protein 30)
- LOC103625838
- LOC103630963 (uncharacterized LOC103630963)
- Zm00001eb428860
- LOC100273092 (uncharacterized LOC100273092)
- LOC100304300 (uncharacterized LOC100304300)
- Zm00001eb182960
- LOC100192643 (uncharacterized LOC100192643)
- LOC103643728 (protein CUP-SHAPED COTYLEDON 1)
- LOC100281227 (uncharacterized LOC100281227)
- LOC103634603
- Zm00001eb399810
- LOC100273444 (uncharacterized LOC100273444)
- LOC103640687 (protein FEZ)
- LOC103653847 (NAC domain-containing protein 7)
- LOC542131 (NAM-related protein 1)
- LOC103627335 (NAC domain-containing protein 92)
- LOC100282443 (uncharacterized LOC100282443)
- LOC100285286 (uncharacterized 100285286)
- Zm00001eb280480
- Zm00001eb079630
- LOC100279912 (uncharacterized LOC100279912)
- LOC100383571 (uncharacterized LOC100383571)
- LOC100281519 (uncharacterized LOC100281519)
- LOC103647756 (uncharacterized LOC103647756)
- Zm00001eb440730
- LOC100283926 (uncharacterized LOC100283926)
- Zm00001eb142410
- Zm00001eb107340
- LOC100383487 (uncharacterized LOC100383487)
- LOC103649504
- LOC100279608 (uncharacterized LOC100279608)
- Zm00001eb254560
- LOC100217205 (uncharacterized LOC100217205)
- LOC100191716 (uncharacterized LOC100191716)
- Zm00001eb130560
- LOC100383060 (uncharacterized LOC100383060)
- Zm00001eb280490
- Zm00001eb197170
- LOC100282826 (uncharacterized LOC100282826)
- LOC103634916 (NAC domain-containing protein 75)
- LOC100281072 (uncharacterized LOC100281072)
- Zm00001eb395320
- LOC103635637 (NAC domain-containing protein 82)
- Zm00001eb124970
- LOC100191556 (uncharacterized LOC100191556)
- LOC103632734
- LOC103640404 (uncharacterized LOC103640404)
- LOC100284512 (NAC domain-containing protein 78)
- LOC100381893 (uncharacterized LOC100381893)
- Zm00001eb076630
- LOC103633674 (uncharacterized LOC103633674)
- Zm00001eb337360
- LOC100285116 (uncharacterized LOC100285116)
- LOC103633138 (NAC domain-containing protein 86)
- LOC103634602 (NAC domain-containing protein 92)
- LOC103654139 (NAC domain-containing protein 79)
- Zm00001eb402580
- LOC100282983 (uncharacterized LOC100282983)
- LOC103647555 (protein CUP-SHAPED COTYLEDON 1)
- LOC103641765 (SUPPRESSOR OF GAMMA RESPONSE 1)
- LOC100279888 (uncharacterized LOC100279888)
- LOC103628970 (NAC domain-containing protein 35)
- LOC100280927 (uncharacterized LOC100280927)
- LOC103626469 (NAC domain-containing protein 22)
- LOC103649967 (NAC domain-containing protein 74)
- LOC100382839 (uncharacterized LOC100382839)
- LOC100284412 (NAC domain protein NAC5)
- Zm00001eb286160
- LOC103629433 (NAC domain-containing protein 43)
- LOC100280103 (uncharacterized LOC100280103)
- LOC103637404 (uncharacterized LOC103637404)
- LOC103645223 (NAC domain-containing protein 53)
- LOC100383937 (NAC protein)
- LOC103650975 (NAC domain-containing protein 90)
- LOC103628975 (NAC domain-containing protein 43)
- LOC100170665 (uncharacterized LOC100170665)
- LOC103646413 (uncharacterized LOC103646413)
- LOC103635608 (NAC domain-containing protein 90)
- LOC100275733
- LOC100501680 (uncharacterized LOC100501680)
- LOC109939433 (protein CUP-SHAPED COTYLEDON 1)
- LOC103653477
- LOC103633135 (NAC domain-containing protein 45)
- LOC103652236 (NAC domain-containing protein 21/22)
- LOC103629850 (NAC domain-containing protein 76-like)
- Zm00001eb067360
- LOC103632950 (NAC domain-containing protein 92)
- LOC107275227 (NAC domain-containing protein 18)
- LOC103637691 (NAC domain-containing protein 86)
- LOC100285247 (uncharacterized LOC100285247)
- LOC103650490 (NAC domain-containing protein 21/22)
- LOC606438 (Protein CUP-SHAPED COTYLEDON 3)
- LOC103636160 (NAC domain-containing protein 73-like)
- LOC100281942 (uncharacterized LOC100281942)
- LOC103626984 (NAC domain-containing protein 76)
- LOC103641134 (NAC domain-containing protein 21/22-like)
- LOC100273749 (uncharacterized LOC100273749)
- LOC100273446 (uncharacterized LOC100273446)
- LOC100281294 (no apical meristem protein)
- NAC100_7
- LOC100383946 (uncharacterized LOC100383946)
- Zm00001eb417690
- LOC103645195 (1-phosphatidylinositol-3-phosphate 5-kinase FAB1B-like)
- LOC100382573 (NAC family member)
- LOC100273182 (uncharacterized LOC100273182)
- LOC103635646 (NAC domain-containing protein 35)
- LOC100502408 (uncharacterized LOC100502408)
- LOC103639595 (NAC domain-containing protein 37)
- LOC101027155 (NAC domain-containing protein 48)
- LOC103629107 (uncharacterized LOC103629107)
- LOC103630378
- LOC100281341 (uncharacterized LOC100281341)
- LOC103627878 (NAC domain-containing protein 92)
- LOC103627477 (NAC domain-containing protein 7)
- Zm00001eb077830
- LOC103643272
- LOC103638434 (NAC domain-containing protein 75)
- LOC100382216 (uncharacterized LOC100382216)
- LOC100192914 (NAC domain-containing protein 35)
- LOC100280247 (uncharacterized LOC100280247)
- Zm00001eb345820
- LOC103640879 (NAC domain-containing protein 83)
- LOC606435 (NAC domain-containing protein 76)
- Zm00001eb341230
- LOC100286171 (NAC domain-containing protein 78)
- LOC100285940 (ANAC075)
- LOC100276519
- LOC100216773 (uncharacterized LOC100216773)
- LOC100284907 (uncharacterized LOC100284907)
- LOC606433 (NAC domain-containing protein 100)

MapMan bin: RNA biosynthesis > transcriptional regulation > transcription factor (NAC)
Identifier: 15.5.17
Parent bin: RNA biosynthesis > transcriptional regulation
